L-valine degradation in Anopheles quadriannulatus

Class: Amino-acid degradation. Proteins placed by automatic annotation (unreviewed entries).

Member: 3-hydroxyisobutyrate dehydrogenase (EC 1.1.1.31). Genes: AQUA004884 (A0A182X506)
  3-hydroxy-2-methylpropanoate + NAD(+) = 2-methyl-3-oxopropanoate + NADH + H(+) [RHEA:17681]
Member: 3-hydroxyisobutyryl-CoA hydrolase (EC 3.1.2.4). Genes: AQUA016302 (A0A1I8JW73)
  3-hydroxy-2-methylpropanoyl-CoA + H2O = 3-hydroxy-2-methylpropanoate + CoA + H(+) [RHEA:20888]
